MapMan bin: Protein biosynthesis > ribosome biogenesis > small ribosomal subunit (SSU) > SSU proteome > component RPS7
Species: Medicago truncatula
Database: MapMan bin assignment (PLAZA 5.0)
Identifier: 17.1.3.1.8
Parent bin: Protein biosynthesis > ribosome biogenesis > small ribosomal subunit (SSU) > SSU proteome

Genes assigned to this bin (2):
- Medtr6g021670
- Medtr6g085000
